Organism: Trochodendron aralioides
Source: MapMan bin assignment (PLAZA 5.0)

Genes assigned to this bin (6):
TAR371G0564, TAR371G1182, TAR628G1456, TAR629G0404, TAR636G1149, TAR636G3602

MapMan bin: Protein biosynthesis > ribosome biogenesis > large ribosomal subunit (LSU) > LSU proteome > component RPL36a
Identifier: 17.1.2.1.38
Parent bin: Protein biosynthesis > ribosome biogenesis > large ribosomal subunit (LSU) > LSU proteome
